Organism: Brassica napus
Source: MapMan bin assignment (PLAZA 5.0)

Genes assigned to this bin (6):
A01p24400, A06p32870, A09p43030, C01p30420, C03p59600, C08p24910

MapMan bin: Cell wall organisation > hemicellulose > arabinogalactan > modification > beta-1,3-galactosidase (GH43)
Identifier: 21.2.5.2.1
Parent bin: Cell wall organisation > hemicellulose > arabinogalactan > modification
